A KEGG organism pathway
Organism: Bdellovibrio sp. qaytius (Prokaryotes > Bacteria > Bdellovibrionota > Bdellovibrio)
The steps and any description are KEGG's general ones. This genome's genes are matched to them by orthology.

Genes:
  CIK05_08060: DNA mismatch repair protein MutS [K03555]
  CIK05_05390: endonuclease MutS2 [K07456]
  CIK05_10225: DNA mismatch repair protein MutL [K03572]
  CIK05_13745: ATP-dependent DNA helicase [K03657; EC 5.6.2.4]
  CIK05_06475: ATP-dependent DNA helicase [K03657; EC 5.6.2.4]
  CIK05_14930: exodeoxyribonuclease VII large subunit [K03601; EC 3.1.11.6]
  CIK05_14925: exodeoxyribonuclease VII small subunit [K03602; EC 3.1.11.6]
  recJ (CIK05_07605): single-stranded-DNA-specific exonuclease RecJ [K07462; EC 3.1.-.-]
  CIK05_10130: single-stranded DNA-binding protein [K03111]
  CIK05_08660: DNA polymerase III subunit alpha [K02337; EC 2.7.7.7]
  dnaN (CIK05_00010): DNA polymerase III subunit beta [K02338; EC 2.7.7.7]
  CIK05_00870: DNA polymerase III subunit gamma/tau [K02343; EC 2.7.7.7]
  holA (CIK05_06265): DNA polymerase III subunit delta [K02340; EC 2.7.7.7]
  CIK05_03905: hypothetical protein [K02341; EC 2.7.7.7]
  CIK05_15615: DNA polymerase III subunit epsilon [K02342; EC 2.7.7.7]
  CIK05_03095: exonuclease [K02342; EC 2.7.7.7]
  CIK05_04470: DNA polymerase III subunit epsilon [K02342; EC 2.7.7.7]
  CIK05_00505: DNA ligase (NAD(+)) LigA [K01972; EC 6.5.1.2]

This pathway is Mismatch repair - Bdellovibrio sp. qaytius.
KEGG pathway bdq03430
Class: Genetic Information Processing > Replication and repair
